One subsystem of 9823 (GEMsforTrophicLevels), a genome-scale metabolic model of Sus scrofa: 11 reactions and 7 genes.

- H2O + pyridoxal-phosphate → Pi + pyridoxal in the cytosol. HMR_4064 (EC 3.1.3.74), encoded by PHOSPHO2 or KLHL23 or NOL12 or PDXP. PMID 1322411, 14522954.
- ATP + pyridoxal → ADP + H+ + pyridoxal-phosphate in the cytosol. HMR_4065 (EC 2.7.1.35), encoded by PDXK. PMID 6088736.
- H2O2 + pyridoxal ⇌ O2 + pyridoxine in the cytosol. HMR_4071 (EC 1.1.3.12, 1.4.3.5), encoded by PNPO. PMID 6088736, 9601034.
- ATP + pyridoxine → ADP + H+ + pyridoxine-phosphate in the cytosol. HMR_4066 (EC 2.7.1.35), encoded by PDXK. PMID 6088736.
- O2 + pyridoxine-phosphate → H2O2 + pyridoxal-phosphate in the cytosol. HMR_4067 (EC 1.4.3.5), encoded by PNPO. PMID 6088736, 9601034.
- H2O + pyridoxine-phosphate → Pi + pyridoxine in the cytosol. HMR_8725 (EC 3.1.3.74), encoded by PHOSPHO2 or PDXP.
- H2O + O2 + pyridoxal → 4-pyridoxate + H2O2 in the cytosol. HMR_8102 (EC 1.2.3.1), encoded by AOX1.
- ATP + pyridoxamine → ADP + H+ + pyridoxamine-phosphate in the cytosol. HMR_4068 (EC 2.7.1.35), encoded by PDXK. PMID 6088736.
- H2O + O2 + pyridoxamine-phosphate → H+ + H2O2 + NH3 + pyridoxal-phosphate in the cytosol. HMR_4069 (EC 1.4.3.5), encoded by PNPO. PMID 6088736, 9601034.
- H2O + pyridoxamine-phosphate → Pi + pyridoxamine in the cytosol. HMR_8724 (EC 3.1.3.74), encoded by PHOSPHO2 or PDXP.
- H2O + O2 + pyridoxamine → H+ + H2O2 + NH3 + pyridoxal in the cytosol. HMR_4070 (EC 1.4.3.5), encoded by PNPO. PMID 6088736, 9601034.

Genes: PHOSPHO2, KLHL23, NOL12, PDXP, PDXK, PNPO, AOX1

Subsystem: Vitamin B6 metabolism